Pathway: Glycerolipid metabolism - Chroicocephalus ridibundus (black-headed gull)
KEGG pathway crid00561
Organism: Chroicocephalus ridibundus (black-headed gull) (Eukaryotes > Animals > Birds > other Neoaves)
The steps and any description are KEGG's general ones. This genome's genes are matched to them by orthology.
Only part of this genome's gene assignments is listed here.
Class: Metabolism > Lipid metabolism

Triacylglycerol biosynthesis (module M00089, complete in this genome)
1. sn-Glycerol 3-phosphate => 1-Acyl-sn-glycerol 3-phosphate. sn-Glycerol 3-phosphate + Acyl-CoA <=> 1-Acyl-sn-glycerol 3-phosphate + CoA (R00851, EC 2.3.1.15). Catalysed by glycerol-3-phosphate O-acyltransferase 1/2: GPAM (134516898), 134526673.
2. 1-Acyl-sn-glycerol 3-phosphate => Phosphatidate. Phosphatidate + CoA <=> 1-Acyl-sn-glycerol 3-phosphate + Acyl-CoA (R02241, EC 2.3.1.51). Catalysed by lysophosphatidate acyltransferase: AGPAT1 (134509808), 134518599, AGPAT2 (134523617), 134524678; lysocardiolipin and lysophospholipid acyltransferase: LCLAT1 (134512627); lysophospholipid acyltransferase 1/2: MBOAT1 (134511596), MBOAT2 (134513542); lysophosphatidic acid acyltransferase / lysophosphatidylinositol acyltransferase: AGPAT4 (134513091), AGPAT3 (134519860); lysophosphatidiate acyltransferase: AGPAT5 (134513506).
3. Phosphatidate => 1,2-Diacyl-sn-glycerol. Phosphatidate + H2O <=> 1,2-Diacyl-sn-glycerol + Orthophosphate (R02239, EC 3.1.3.4). Catalysed by phospholipid phosphatase: PLPP1 (134508162), PLPP3 (134519291), PLPP2 (134526175); phosphatidate phosphatase LPIN: LPIN2 (134511903), LPIN1 (134513565), LPIN3 (134522529); diacylglycerol diphosphate phosphatase / phosphatidate phosphatase: PLPP4 (134517658), PLPP5 (134526720).
4. 1,2-Diacyl-sn-glycerol => Triacylglycerol. Triacylglycerol + CoA <=> 1,2-Diacyl-sn-glycerol + Acyl-CoA (R02251, EC 2.3.1.20). Catalysed by diacylglycerol O-acyltransferase 1: DGAT1 (134512335); diacylglycerol O-acyltransferase 2: DGAT2 (134512128), 134520905.

Acylglycerol degradation (module M00098, complete in this genome)
1. Triacylglycerol => 1,2-Diacyl-sn-glycerol. Triacylglycerol + H2O <=> 1,2-Diacyl-sn-glycerol + Fatty acid (R02250, EC 3.1.1.3). Catalysed by pancreatic triacylglycerol lipase: 134517271; pancreatic lipase-related protein 3: 134517229; patatin-like phospholipase domain-containing protein 2: PNPLA2 (134514305), 134524588; hepatic triacylglycerol lipase: LIPC (134520977); endothelial lipase: LIPG (134508800).
2. 1,2-Diacyl-sn-glycerol => 1-Acylglycerol. 1,2-Diacyl-sn-glycerol + H2O <=> 1-Acylglycerol + Fatty acid (R02687, EC 3.1.1.3). Catalysed by pancreatic triacylglycerol lipase: 134517271; pancreatic lipase-related protein 3: 134517229; patatin-like phospholipase domain-containing protein 2: PNPLA2, 134524588; hepatic triacylglycerol lipase: LIPC; endothelial lipase: LIPG.
3. 1-Acylglycerol => Glycerol. 1-Acylglycerol + H2O <=> Glycerol + Fatty acid (R01351, EC 3.1.1.23). Catalysed by acylglycerol lipase: MGLL (134521635).

Further reactions
- Glycerol => sn-Glycerol 3-phosphate. ATP + Glycerol <=> ADP + sn-Glycerol 3-phosphate (R00847, EC 2.7.1.30). Catalysed by glycerol kinase: GK (134519396).
- 1-Acylglycerol => 1-Acyl-sn-glycerol 3-phosphate. ATP + 1-Acylglycerol <=> ADP + 1-Acyl-sn-glycerol 3-phosphate (R02757, EC 2.7.1.94). Catalysed by acylglycerol kinase: AGK (134508361).
- 1-Acylglycerol => 1,2-Diacyl-sn-glycerol. Acyl-CoA + 1-Acylglycerol <=> CoA + 1,2-Diacyl-sn-glycerol (R03755, EC 2.3.1.22). Catalysed by 2-acylglycerol O-acyltransferase 2: MOGAT2 (134513490); 2-acylglycerol O-acyltransferase 1: MOGAT1 (134517065).
- 1,2-Diacyl-sn-glycerol => Phosphatidate. ATP + 1,2-Diacyl-sn-glycerol <=> ADP + Phosphatidate (R02240, EC 2.7.1.107). Catalysed by diacylglycerol kinase (ATP): DGKI (134508297), DGKQ (134508341), DGKB (134511263), DGKZ (134514279), DGKH (134515704), 134517479, DGKD (134518026), 134521037, DGKE (134523227).
- Digalactosyl-diacylglycerol => 1,2-Diacyl-3-beta-D-galactosyl-sn-glycerol. Digalactosyl-diacylglycerol + H2O <=> 1,2-Diacyl-3-beta-D-galactosyl-sn-glycerol + D-Galactose (R04470, EC 3.2.1.22). Catalysed by alpha-galactosidase: GLA (134520559).
- Triacylglycerol => Fatty acid + 1,2-Diacyl-sn-glycerol. Glycerol + Fatty acid <=> Triacylglycerol (R01350, EC 3.1.1.34). Catalysed by lipoprotein lipase: LPL (134508577).
- 1-Acylglycerol => 1,2-Diacyl-sn-glycerol. 2,3-Dehydroacyl-CoA + 1-Acylglycerol <=> CoA + 1,2-Diacyl-sn-glycerol (R03756, EC 2.3.1.22). Catalysed by 2-acylglycerol O-acyltransferase 2: MOGAT2; 2-acylglycerol O-acyltransferase 1: MOGAT1.
- Glycerone => Glycerone phosphate. ATP + Glycerone <=> ADP + Glycerone phosphate (R01011, EC 2.7.1.29). Catalysed by triose/dihydroxyacetone kinase / FAD-AMP lyase (cyclizing): TKFC (134514954).
- D-Glyceraldehyde <=> D-Glycerate. D-Glyceraldehyde + NAD+ + H2O <=> D-Glycerate + NADH + H+ (R01752, EC 1.2.1.3). Catalysed by aldehyde dehydrogenase (NAD+): 134518438, ALDH2 (134523106); aldehyde dehydrogenase family 9 member A1: ALDH9A1 (134519354); aldehyde dehydrogenase family 7 member A1: ALDH7A1 (134508582).
- D-Glycerate => 2-Phospho-D-glycerate. D-Glycerate + ATP <=> 2-Phospho-D-glycerate + ADP (R08572, EC 2.7.1.165). Catalysed by glycerate 2-kinase: GLYCTK (134521398).
- Glycerol <=> D-Glyceraldehyde. Glycerol + NADP+ <=> D-Glyceraldehyde + NADPH + H+ (R01041, EC 1.1.1.2). Catalysed by alcohol dehydrogenase (NADP+): AKR1A1 (134519572).

Modules complete in this genome
- Acylglycerol degradation (M00098)
- Triacylglycerol biosynthesis (M00089)
